A KEGG organism pathway
Organism: Paraburkholderia graminis (Prokaryotes > Bacteria > Betaproteobacteria > Paraburkholderia)
Projected from a reference pathway through KEGG orthologs, so not all of it need apply to this organism.

Interactions and regulation (reference wiring, genes placed by orthology):
  CUJ91_02565 [MMAB] activates Cob(II)alamin by binding.

Genes:
  CUJ91_02565: ATP:cob(I)alamin adenosyltransferase [K00798; EC 2.5.1.17]
  CUJ91_01360: methionine synthase [K00548; EC 2.1.1.13]
  CUJ91_01365: 5-methyltetrahydrofolate--homocysteine methyltransferase [K00548; EC 2.1.1.13]

The pathway described above: Cobalamin transport and metabolism - Paraburkholderia graminis
KEGG pathway pgp04980
Class: Organismal Systems > Digestive system
